Corynebacterium kalinowskii 1959
================================

Carbohydrate-active enzymes of this genome, by CAZy family (locus or protein name [GenBank protein]).
Taxonomy ID: 2675216
Lineage: cellular organisms; Bacteria; Bacillati; Actinomycetota; Actinomycetes; Mycobacteriales; Corynebacteriaceae; Corynebacterium
Glycoside Hydrolases (GH) in 19 proteins; GlycosylTransferases (GT) in 30 proteins; Carbohydrate Esterases (CE) in 6 proteins; Carbohydrate-Binding Modules (CBM) in 4 proteins

GH1
  CKALI_12065 (BglH) [QGU03251.1]
GH3
  CKALI_01210 (NagZ) [QGU01142.1]
GH13
  CKALI_11740 (TvaII) [QGU03186.1]
  CKALI_07455 (TreY) [QGU02353.1]
  CKALI_03510 (TreS) [QGU01585.1]
  CKALI_04580 (GlgE) [QGU01794.1]
GH25
  CKALI_00870 (AcM) [QGU01075.1]
GH32
  CKALI_07635 (ScrB) [QGU02389.1]
  CKALI_07645 (SacA) [QGU02391.1]
GH76
  CKALI_01470 [QGU01193.1]
GH77
  CKALI_03540 (MalQ) [QGU01591.1]
GH183
  CKALI_10905 [QGU03030.1]
GHnc
  CKALI_08050 [QGU02471.1]
  CKALI_11265 [QGU03097.1]
  CKALI_08645 [QGU02588.1]
GT2
  CKALI_10700 (Icaa3) [QGU02991.1]
  CKALI_09575 (Icaa2) [QGU02770.1]
  CKALI_09215 (WbbL) (fragment) [QGU02698.1]
  CKALI_10695 (WbbD) [QGU02990.1]
  CKALI_00405 (Icaa1) [QGU00982.1]
  CKALI_00930 (Glft1) [QGU01087.1]
  CKALI_05490 [QGU01968.1]
  CKALI_01065 (Glft2) [QGU01113.1]
GT4
  CKALI_10350 (Mgta2) [QGU02921.1]
  CKALI_07630 (GlgA) [QGU02388.1]
  CKALI_10575 (MshA) [QGU02966.1]
  CKALI_06415 (PimA) [QGU02152.1]
  CKALI_04085 (Pimb2) [QGU01696.1]
  CKALI_00545 (KanF) [QGU01010.1]
  CKALI_01165 (Pimb1) [QGU01133.1]
  CKALI_00560 (Mgta1) [QGU01013.1]
  CKALI_03335 (MgS) [QGU01550.1]
GT20
  CKALI_01965 (OtsA) [QGU01292.1]
GT28
  CKALI_04210 (MurG) [QGU01721.1]
GT35
  CKALI_07325 (MalP) [QGU02327.1]
GT39
  CKALI_08305 (PmT) [QGU02521.1]
GT51
  CKALI_10875 (PbpG) [QGU03025.1]
  CKALI_11770 (Pona1) [QGU03192.1]
GT53
  CKALI_00880 (EmbC) [QGU01077.1]
GT81
  CKALI_07665 (GpgS) [QGU02395.1]
GT85
  CKALI_00885 (AftA) [QGU01078.1]
GT87
  CKALI_04790 [QGU01836.1]
  CKALI_04115 (fragment) [QGU01702.1]
GT119
  CKALI_04205 (Ftsw2) [QGU01720.1]
  CKALI_00175 (Ftsw1) [QGU00937.1]
CE1
  CKALI_01085 (Fbpc2) [QGU01117.1]
  CKALI_01080 (Fbpc1) [QGU01116.1]
  CKALI_00610 (Fbpa1) [QGU01023.1]
CE9
  CKALI_02650 (NagA) [QGU01419.1]
CE14
  CKALI_07730 (MshB) [QGU02408.1]
  CKALI_08000 (McA) [QGU02462.1]
CBM48+GH13
  CKALI_07440 (GlgX) [QGU02350.1]
  CKALI_07495 (TreZ) (fragment) [QGU02361.1]
  CKALI_00120 (Glgb1) [QGU00926.1]
  CKALI_04575 (Glgb2) [QGU01793.1]